EMBL GEMs Methylobrevis pamukkalensis PK2: Glutamate metabolism
Organism: Methylobrevis pamukkalensis PK2
4 reactions and 11 genes.
The model file names no subsystems; reactions are grouped by the subsystem or pathway that their identifiers have in BiGG, VMH, KEGG or MetaCyc, so a group may be only a fragment of its pathway.

1. Glutamine synthetase, EC 6.3.1.2
   ATP + L-Glutamate + Ammonium -> ADP + L-Glutamine + H+ + Phosphate  (cytosol)
   Genes: WP_069306478.1 or WP_069306898.1 or WP_069307785.1 or WP_069308130.1

2. Glutaminase, EC 6.3.5.5
   L-Glutamine + H2O -> L-Glutamate + Ammonium  (cytosol)
   Genes: WP_069305694.1 or WP_083255688.1

3. Glutamate dehydrogenase  NAD, EC 1.4.1.4
   L-Glutamate + H2O + Nicotinamide adenine dinucleotide -> 2-Oxoglutarate + H+ + Nicotinamide adenine dinucleotide - reduced + Ammonium  (cytosol)
   Genes: WP_069305739.1

4. Glutamate synthase (NADPH), EC 1.4.1.13
   2-Oxoglutarate + L-Glutamine + H+ + Nicotinamide adenine dinucleotide phosphate - reduced -> 2 L-Glutamate + Nicotinamide adenine dinucleotide phosphate  (cytosol)
   Genes: (WP_069306515.1 and WP_069306516.1) or (WP_069306838.1 and WP_069307786.1)